LPS core biosynthesis in Cobetia crustatorum

Class: Bacterial outer membrane biogenesis. Proteins placed by automatic annotation (unreviewed entries).

Member: D-glycero-beta-D-manno-heptose 1-phosphate adenylyltransferase (EC 2.7.7.70); D-glycero-beta-D-manno-heptose-7-phosphate kinase (EC 2.7.1.167). Genes: hldE (FQP86_05425, A0A558HS48)
  D-glycero-beta-D-manno-heptose 1-phosphate + ATP + H(+) = ADP-D-glycero-beta-D-manno-heptose + diphosphate [RHEA:27465]
  D-glycero-beta-D-manno-heptose 7-phosphate + ATP = D-glycero-beta-D-manno-heptose 1,7-bisphosphate + ADP + H(+) [RHEA:27473]
Member: lipid IVA 3-deoxy-D-manno-octulosonic acid transferase (EC 2.4.99.12). Genes: FQP86_05430 (A0A558HSB0)
  lipid IVA (E. coli) + CMP-3-deoxy-beta-D-manno-octulosonate = alpha-Kdo-(2->6)-lipid IVA (E. coli) + CMP + H(+) [RHEA:28066]
Member: 3-deoxy-D-manno-octulosonic acid kinase (EC 2.7.1.166). Genes: kdkA (FQP86_05415, A0A558HS49)
  an alpha-Kdo-(2->6)-lipid IVA + ATP = a 4-O-phospho-alpha-Kdo-(2->6)-lipid IVA + ADP + H(+) [RHEA:74271]
